p53-Dependent G1/S DNA damage checkpoint

Organism: Bos taurus
Source: Reactome R-BTA-69580

Inferred computationally, by protein orthology, from the curated human pathway; names of forms and residue numbers follow that pathway's proteins.

Part of: G1/S DNA Damage Checkpoints
Contains the pathways:
- p53-Dependent G1 DNA Damage Response

Evidence (PubMed): 1323840

Participating genes (sub-pathways included) (48): ADRM1, ATM, CCNA1, CCNA2, CCNE1, CCNE2, CDK2, CDKN1A, CDKN1B, CHEK2, F1MHX1, MDM2, PSMA1, PSMA2, PSMA3, PSMA4, PSMA5, PSMA6, PSMA7, PSMB1, PSMB2, PSMB3, PSMB4, PSMB5, PSMB6, PSMB7, PSMC1, PSMC2, PSMC3, PSMC4, PSMC5, PSMC6, PSMD1, PSMD11, PSMD12, PSMD13, PSMD14, PSMD2, PSMD3, PSMD6, PSMD7, PSMD8, RPS27A, TP53, UBA52, UBB, UBC, ZNF385A